Arginine and proline metabolism in Planktothrix agardhii NIVA CYA 126 8
Subsystem of EMBL GEMs Planktothrix agardhii NIVA CYA 126 8, a genome-scale metabolic model of Planktothrix agardhii NIVA CYA 126 8. It holds 28 reactions and 24 genes.
The model file names no subsystems; reactions are grouped by the subsystem or pathway that their identifiers have in BiGG, VMH, KEGG or MetaCyc, so a group may be only a fragment of its pathway.

1. Acetylornithine deacetylase, EC 3.5.1.16
   N2-Acetyl-L-ornithine + H2O => Acetate + Ornithine  (cytosol)

2. Ornithine carbamoyltransferase, EC 2.1.3.3
   Carbamoyl phosphate + Ornithine <=> L-Citrulline + H+ + Phosphate  (cytosol)
   Genes: WP_042157091.1

3. Argininosuccinate synthase, EC 6.3.4.5
   L-Aspartate + ATP + L-Citrulline => AMP + N(omega)-(L-Arginino)succinate + H+ + Diphosphate  (cytosol)
   Genes: WP_042151265.1

4. Argininosuccinate lyase, EC 4.3.2.1
   N(omega)-(L-Arginino)succinate <=> L-Arginine + Fumarate  (cytosol)
   Genes: argH

5. Arginine decarboxylase, EC 4.1.1.19
   L-Arginine + H+ => Agmatine + CO2  (cytosol)
   Genes: WP_026798224.1

6. Agmatinase, EC 3.5.3.11
   Agmatine + H2O => Putrescine + Urea  (cytosol)
   Genes: speB or speB

7. Putrescine Transaminase, EC 2.6.1.82
   2-Oxoglutarate + Putrescine => 4-Aminobutanal + L-Glutamate  (cytosol)

8. Aminobutyraldehyde dehydrogenase, EC 1.2.1.3
   4-Aminobutanal + H2O + NAD+ => 4-Aminobutanoate + 2 H+ + NADH  (cytosol)
   Genes: WP_042155060.1

9. 4-aminobutyrate transaminase, EC 2.6.1.19
   4-Aminobutanoate + 2-Oxoglutarate => L-Glutamate + Succinic semialdehyde  (cytosol)
   Genes: NMG88_RS17035 or WP_081694522.1

10. N-acetylglutamate synthase, EC 2.3.1.1
   Acetyl-CoA + L-Glutamate => N-Acetyl-L-glutamate + CoA + H+  (cytosol)
   Genes: WP_042156729.1

11. Acetylglutamate kinase, EC 2.7.2.8
   N-Acetyl-L-glutamate + ATP => N-Acetyl-L-glutamyl 5-phosphate + ADP  (cytosol)
   Genes: argB

12. N-acetyl-g-glutamyl-phosphate reductase, EC 1.2.1.38
   N-Acetyl-L-glutamate 5-semialdehyde + NADP+ + Phosphate <=> N-Acetyl-L-glutamyl 5-phosphate + H+ + NADPH  (cytosol)
   Genes: argC

13. Acetylornithine transaminase, EC 2.6.1.11
   N2-Acetyl-L-ornithine + 2-Oxoglutarate <=> N-Acetyl-L-glutamate 5-semialdehyde + L-Glutamate  (cytosol)
   Genes: NMG88_RS17035

14. Glutamate 5-kinase, EC 2.7.2.11
   ATP + L-Glutamate => ADP + L-Glutamate 5-phosphate  (cytosol)
   Genes: proB

15. Glutamate-5-semialdehyde dehydrogenase, EC 1.2.1.41
   L-Glutamate 5-phosphate + H+ + NADPH => L-Glutamate 5-semialdehyde + NADP+ + Phosphate  (cytosol)
   Genes: NMG88_RS10840 or NMG88_RS21180

16. L-glutamate 5-semialdehyde dehydratase (spontaneous)
   L-Glutamate 5-semialdehyde => 1-Pyrroline-5-carboxylate + H+ + H2O  (cytosol)
   Genes: none (spontaneous)

17. 1-pyrroline-5-carboxylate dehydrogenase, EC 1.5.1.12
   1-Pyrroline-5-carboxylate + 2 H2O + NAD+ => L-Glutamate + H+ + NADH  (cytosol)
   Genes: WP_052369400.1

18. 2-keto-4-methylthiobutyrate transamination, EC 2.6.1.5, 2.6.1.57
   L-Glutamate + 2-keto-4-methylthiobutyrate => 2-Oxoglutarate + L-Methionine  (cytosol)
   Genes: WP_042153161.1

19. Pyrroline-5-carboxylate reductase, EC 1.5.1.2
   1-Pyrroline-5-carboxylate + 2 H+ + NADPH => NADP+ + L-Proline  (cytosol)
   Genes: WP_042156362.1

20. Proline dehydrogenase, EC 1.5.99.8
   FAD + L-Proline => 1-Pyrroline-5-carboxylate + FADH2 + H+  (cytosol)
   Genes: WP_052369400.1

21. Pyrroline-5-carboxylate reductase(nadh), EC 1.5.99.8
   1-Pyrroline-5-carboxylate + 2 H+ + NADH => NAD+ + L-Proline  (cytosol)
   Genes: WP_042156362.1

22. Succinate-semialdehyde dehydrogenase (NADP), EC 1.2.1.79
   H2O + NADP+ + Succinic semialdehyde => 2 H+ + NADPH + Succinate  (cytosol)
   Genes: NMG88_RS04735

23. Spermidine synthase, EC 2.5.1.16
   S-Adenosylmethioninamine + Putrescine => 5-Methylthioadenosine + H+ + Spermidine  (cytosol)

24. 5  methylthioadenosine phosphorylase, EC 2.4.2.28
   5-Methylthioadenosine + Phosphate => Adenine + 5-Methylthio-5-deoxy-D-ribose 1-phosphate  (cytosol)
   Genes: WP_042151974.1

25. 5-methylthioribose-1-phosphate isomerase, EC 5.3.1.23
   5-Methylthio-5-deoxy-D-ribose 1-phosphate <=> 5-Methylthio-5-deoxy-D-ribulose 1-phosphate  (cytosol)
   Genes: WP_042152812.1

26. 5-Methylthio-5-deoxy-D-ribulose 1-phosphate dehydratase, EC 4.2.1.109
   5-Methylthio-5-deoxy-D-ribulose 1-phosphate => H2O + 2,3-diketo-5-methylthio-1-phosphopentane  (cytosol)
   Genes: WP_042155626.1

27. Adenosylmethionine decarboxylase, EC 4.1.1.50
   S-Adenosyl-L-methionine + H+ => S-Adenosylmethioninamine + CO2  (cytosol)
   Genes: speD

28. Carbamoyl-phosphate synthase (glutamine-hydrolysing), EC 6.3.5.5
   2 ATP + L-Glutamine + H2O + Bicarbonate => 2 ADP + Carbamoyl phosphate + L-Glutamate + 2 H+ + Phosphate  (cytosol)
   Genes: carA and WP_042155895.1